One subsystem of Path2Models BMID000000142843, a genome-scale metabolic model of Burkholderia multivorans (strain ATCC 17616 / 249): 1 reaction and 2 genes.
The model assigns no subsystems; reactions are grouped by the KEGG pathway of their KEGG reaction, so a group may be only a fragment of its pathway. Arrows are two-way because the pipeline did not curate directions.

reaction | equation | compartment | EC | gene rule | PMID
Linoleoyl-CoA,hydrogen-donor:oxygen oxidoreductase | 2 H2O + gamma-linolenate + an oxidized electron acceptor ⇌ AH2 + linoleate + dioxygen | intracellular | 1.14.19.-, 1.14.19.3 | MetaCyc_GIYO_5272_MONOMER or MetaCyc_GIYO_2643_MONOMER | -

Subsystem: Linoleic acid metabolism